Fatty acid biosynthesis - Isorropodon fossajaponicum endosymbiont
KEGG pathway ifo00061
Organism: Isorropodon fossajaponicum endosymbiont (Prokaryotes > Bacteria > other Gammaproteobacteria > unclassified Gammaproteobacteria)
Derived from the reference map by orthology, which does not show that the pathway is active here.
Class: Metabolism > Lipid metabolism

## Fatty acid biosynthesis, elongation (module M00083, complete in this genome)
Step 1: Acetyl-[acyl-carrier protein] + Malonyl-[acyl-carrier protein] => Acetoacetyl-[acp]. Acetyl-[acyl-carrier protein] + Malonyl-[acyl-carrier protein] <=> Acetoacetyl-[acp] + CO2 + Acyl-carrier protein (R04355, EC 2.3.1.179, 2.3.1.41). Catalysed by 3-oxoacyl-[acyl-carrier-protein] synthase I: CVFO_0068; 3-oxoacyl-[acyl-carrier-protein] synthase II: fabF (CVFO_1135).
Step 2: Acetoacetyl-[acp] <=> (3R)-3-Hydroxybutanoyl-[acyl-carrier protein]. (3R)-3-Hydroxybutanoyl-[acyl-carrier protein] + NADP+ <=> Acetoacetyl-[acp] + NADPH + H+ (R04533, EC 1.1.1.100). Catalysed by 3-oxoacyl-[acyl-carrier protein] reductase: fabG (CVFO_1528).
Step 3: (3R)-3-Hydroxybutanoyl-[acyl-carrier protein] <=> But-2-enoyl-[acyl-carrier protein]. (3R)-3-Hydroxybutanoyl-[acyl-carrier protein] <=> But-2-enoyl-[acyl-carrier protein] + H2O (R04428, EC 4.2.1.59). Catalysed by 3-hydroxyacyl-[acyl-carrier protein] dehydratase / trans-2-decenoyl-[acyl-carrier protein] isomerase: fabA (CVFO_0069); 3-hydroxyacyl-[acyl-carrier-protein] dehydratase: fabZ (CVFO_1124).
Step 4: But-2-enoyl-[acyl-carrier protein] <=> Butyryl-[acp]. Butyryl-[acp] + NAD+ <=> But-2-enoyl-[acyl-carrier protein] + NADH + H+ (R04429, EC 1.3.1.9). Catalysed by enoyl-[acyl-carrier protein] reductase I: fabI (CVFO_1074). Alternatively: Butyryl-[acp] + NADP+ <=> But-2-enoyl-[acyl-carrier protein] + NADPH + H+ (R04430, EC 1.3.1.10). Catalysed by enoyl-[acyl-carrier protein] reductase I: fabI.
Step 5: Butyryl-[acp] + Malonyl-[acyl-carrier protein] => 3-Oxohexanoyl-[acp]. Butyryl-[acp] + Malonyl-[acyl-carrier protein] <=> 3-Oxohexanoyl-[acp] + CO2 + Acyl-carrier protein (R04952, EC 2.3.1.179, 2.3.1.41). Catalysed by 3-oxoacyl-[acyl-carrier-protein] synthase I: CVFO_0068; 3-oxoacyl-[acyl-carrier-protein] synthase II: fabF.
Step 6: 3-Oxohexanoyl-[acp] <=> (3R)-3-Hydroxyhexanoyl-[acyl-carrier protein]. (3R)-3-Hydroxyhexanoyl-[acyl-carrier protein] + NADP+ <=> 3-Oxohexanoyl-[acp] + NADPH + H+ (R04953, EC 1.1.1.100). Catalysed by 3-oxoacyl-[acyl-carrier protein] reductase: fabG.
Step 7: (3R)-3-Hydroxyhexanoyl-[acyl-carrier protein] <=> trans-Hex-2-enoyl-[acp]. (3R)-3-Hydroxyhexanoyl-[acyl-carrier protein] <=> trans-Hex-2-enoyl-[acp] + H2O (R04954, EC 4.2.1.59). Catalysed by 3-hydroxyacyl-[acyl-carrier protein] dehydratase / trans-2-decenoyl-[acyl-carrier protein] isomerase: fabA; 3-hydroxyacyl-[acyl-carrier-protein] dehydratase: fabZ.
Step 8: trans-Hex-2-enoyl-[acp] <=> Hexanoyl-[acp]. Hexanoyl-[acp] + NAD+ <=> trans-Hex-2-enoyl-[acp] + NADH + H+ (R04955, EC 1.3.1.9). Catalysed by enoyl-[acyl-carrier protein] reductase I: fabI. Alternatively: Hexanoyl-[acp] + NADP+ <=> trans-Hex-2-enoyl-[acp] + NADPH + H+ (R04956, EC 1.3.1.10). Catalysed by enoyl-[acyl-carrier protein] reductase I: fabI.
Step 9: Hexanoyl-[acp] + Malonyl-[acyl-carrier protein] => 3-Oxooctanoyl-[acp]. Hexanoyl-[acp] + Malonyl-[acyl-carrier protein] <=> 3-Oxooctanoyl-[acp] + CO2 + Acyl-carrier protein (R04957, EC 2.3.1.179, 2.3.1.41). Catalysed by 3-oxoacyl-[acyl-carrier-protein] synthase I: CVFO_0068; 3-oxoacyl-[acyl-carrier-protein] synthase II: fabF.
Step 10: 3-Oxooctanoyl-[acp] <=> (3R)-3-Hydroxyoctanoyl-[acyl-carrier protein]. (3R)-3-Hydroxyoctanoyl-[acyl-carrier protein] + NADP+ <=> 3-Oxooctanoyl-[acp] + NADPH + H+ (R04536, EC 1.1.1.100). Catalysed by 3-oxoacyl-[acyl-carrier protein] reductase: fabG.
Step 11: (3R)-3-Hydroxyoctanoyl-[acyl-carrier protein] <=> trans-Oct-2-enoyl-[acp]. (3R)-3-Hydroxyoctanoyl-[acyl-carrier protein] <=> trans-Oct-2-enoyl-[acp] + H2O (R04537, EC 4.2.1.59). Catalysed by 3-hydroxyacyl-[acyl-carrier protein] dehydratase / trans-2-decenoyl-[acyl-carrier protein] isomerase: fabA; 3-hydroxyacyl-[acyl-carrier-protein] dehydratase: fabZ.
Step 12: trans-Oct-2-enoyl-[acp] <=> Octanoyl-[acp]. Octanoyl-[acp] + NAD+ <=> trans-Oct-2-enoyl-[acp] + NADH + H+ (R04958, EC 1.3.1.9). Catalysed by enoyl-[acyl-carrier protein] reductase I: fabI. Alternatively: Octanoyl-[acp] + NADP+ <=> trans-Oct-2-enoyl-[acp] + NADPH + H+ (R04959, EC 1.3.1.10). Catalysed by enoyl-[acyl-carrier protein] reductase I: fabI.
Step 13: Octanoyl-[acp] + Malonyl-[acyl-carrier protein] => 3-Oxodecanoyl-[acp]. Octanoyl-[acp] + Malonyl-[acyl-carrier protein] <=> 3-Oxodecanoyl-[acp] + CO2 + Acyl-carrier protein (R04960, EC 2.3.1.179, 2.3.1.41). Catalysed by 3-oxoacyl-[acyl-carrier-protein] synthase I: CVFO_0068; 3-oxoacyl-[acyl-carrier-protein] synthase II: fabF.
Step 14: 3-Oxodecanoyl-[acp] <=> (3R)-3-Hydroxydecanoyl-[acyl-carrier protein]. (3R)-3-Hydroxydecanoyl-[acyl-carrier protein] + NADP+ <=> 3-Oxodecanoyl-[acp] + NADPH (R04534, EC 1.1.1.100). Catalysed by 3-oxoacyl-[acyl-carrier protein] reductase: fabG.
Step 15: (3R)-3-Hydroxydecanoyl-[acyl-carrier protein] <=> trans-Dec-2-enoyl-[acp]. (3R)-3-Hydroxydecanoyl-[acyl-carrier protein] <=> trans-Dec-2-enoyl-[acp] + H2O (R04535, EC 4.2.1.59). Catalysed by 3-hydroxyacyl-[acyl-carrier protein] dehydratase / trans-2-decenoyl-[acyl-carrier protein] isomerase: fabA; 3-hydroxyacyl-[acyl-carrier-protein] dehydratase: fabZ.
Step 16: trans-Dec-2-enoyl-[acp] <=> Decanoyl-[acp]. Decanoyl-[acp] + NAD+ <=> trans-Dec-2-enoyl-[acp] + NADH + H+ (R04961, EC 1.3.1.9). Catalysed by enoyl-[acyl-carrier protein] reductase I: fabI. Alternatively: Decanoyl-[acp] + NADP+ <=> trans-Dec-2-enoyl-[acp] + NADPH + H+ (R04962, EC 1.3.1.10). Catalysed by enoyl-[acyl-carrier protein] reductase I: fabI.
Step 17: Decanoyl-[acp] + Malonyl-[acyl-carrier protein] => 3-Oxododecanoyl-[acp]. Decanoyl-[acp] + Malonyl-[acyl-carrier protein] <=> 3-Oxododecanoyl-[acp] + CO2 + Acyl-carrier protein (R04963, EC 2.3.1.179, 2.3.1.41). Catalysed by 3-oxoacyl-[acyl-carrier-protein] synthase I: CVFO_0068; 3-oxoacyl-[acyl-carrier-protein] synthase II: fabF.
Step 18: 3-Oxododecanoyl-[acp] <=> (3R)-3-Hydroxydodecanoyl-[acyl-carrier protein]. (3R)-3-Hydroxydodecanoyl-[acyl-carrier protein] + NADP+ <=> 3-Oxododecanoyl-[acp] + NADPH + H+ (R04964, EC 1.1.1.100). Catalysed by 3-oxoacyl-[acyl-carrier protein] reductase: fabG.
Step 19: (3R)-3-Hydroxydodecanoyl-[acyl-carrier protein] <=> trans-Dodec-2-enoyl-[acp]. (3R)-3-Hydroxydodecanoyl-[acyl-carrier protein] <=> trans-Dodec-2-enoyl-[acp] + H2O (R04965, EC 4.2.1.59). Catalysed by 3-hydroxyacyl-[acyl-carrier protein] dehydratase / trans-2-decenoyl-[acyl-carrier protein] isomerase: fabA; 3-hydroxyacyl-[acyl-carrier-protein] dehydratase: fabZ.
Step 20: trans-Dodec-2-enoyl-[acp] <=> Dodecanoyl-[acyl-carrier protein]. Dodecanoyl-[acyl-carrier protein] + NAD+ <=> trans-Dodec-2-enoyl-[acp] + NADH + H+ (R04724, EC 1.3.1.9). Catalysed by enoyl-[acyl-carrier protein] reductase I: fabI. Alternatively: Dodecanoyl-[acyl-carrier protein] + NADP+ <=> trans-Dodec-2-enoyl-[acp] + NADPH + H+ (R04725, EC 1.3.1.10). Catalysed by enoyl-[acyl-carrier protein] reductase I: fabI.
Step 21: Dodecanoyl-[acyl-carrier protein] + Malonyl-[acyl-carrier protein] => 3-Oxotetradecanoyl-[acp]. Dodecanoyl-[acyl-carrier protein] + Malonyl-[acyl-carrier protein] <=> 3-Oxotetradecanoyl-[acp] + CO2 + Acyl-carrier protein (R04726, EC 2.3.1.179, 2.3.1.41). Catalysed by 3-oxoacyl-[acyl-carrier-protein] synthase I: CVFO_0068; 3-oxoacyl-[acyl-carrier-protein] synthase II: fabF.
Step 22: 3-Oxotetradecanoyl-[acp] <=> (3R)-3-Hydroxytetradecanoyl-[acyl-carrier protein]. (3R)-3-Hydroxytetradecanoyl-[acyl-carrier protein] + NADP+ <=> 3-Oxotetradecanoyl-[acp] + NADPH + H+ (R04566, EC 1.1.1.100). Catalysed by 3-oxoacyl-[acyl-carrier protein] reductase: fabG.
Step 23: (3R)-3-Hydroxytetradecanoyl-[acyl-carrier protein] <=> trans-Tetradec-2-enoyl-[acp]. (3R)-3-Hydroxytetradecanoyl-[acyl-carrier protein] <=> trans-Tetradec-2-enoyl-[acp] + H2O (R04568, EC 4.2.1.59). Catalysed by 3-hydroxyacyl-[acyl-carrier protein] dehydratase / trans-2-decenoyl-[acyl-carrier protein] isomerase: fabA; 3-hydroxyacyl-[acyl-carrier-protein] dehydratase: fabZ.
Step 24: trans-Tetradec-2-enoyl-[acp] <=> Tetradecanoyl-[acp]. Tetradecanoyl-[acp] + NAD+ <=> trans-Tetradec-2-enoyl-[acp] + NADH + H+ (R04966, EC 1.3.1.9). Catalysed by enoyl-[acyl-carrier protein] reductase I: fabI. Alternatively: Tetradecanoyl-[acp] + NADP+ <=> trans-Tetradec-2-enoyl-[acp] + NADPH + H+ (R04967, EC 1.3.1.10). Catalysed by enoyl-[acyl-carrier protein] reductase I: fabI.
Step 25: Tetradecanoyl-[acp] + Malonyl-[acyl-carrier protein] => 3-Oxohexadecanoyl-[acp]. Tetradecanoyl-[acp] + Malonyl-[acyl-carrier protein] <=> 3-Oxohexadecanoyl-[acp] + CO2 + Acyl-carrier protein (R04968, EC 2.3.1.179, 2.3.1.41). Catalysed by 3-oxoacyl-[acyl-carrier-protein] synthase I: CVFO_0068; 3-oxoacyl-[acyl-carrier-protein] synthase II: fabF.
Step 26: 3-Oxohexadecanoyl-[acp] <=> (3R)-3-Hydroxypalmitoyl-[acyl-carrier protein]. (3R)-3-Hydroxypalmitoyl-[acyl-carrier protein] + NADP+ <=> 3-Oxohexadecanoyl-[acp] + NADPH + H+ (R04543, EC 1.1.1.100). Catalysed by 3-oxoacyl-[acyl-carrier protein] reductase: fabG.
Step 27: (3R)-3-Hydroxypalmitoyl-[acyl-carrier protein] <=> trans-Hexadec-2-enoyl-[acp]. (3R)-3-Hydroxypalmitoyl-[acyl-carrier protein] <=> trans-Hexadec-2-enoyl-[acp] + H2O (R04544, EC 4.2.1.59). Catalysed by 3-hydroxyacyl-[acyl-carrier protein] dehydratase / trans-2-decenoyl-[acyl-carrier protein] isomerase: fabA; 3-hydroxyacyl-[acyl-carrier-protein] dehydratase: fabZ.
Step 28: trans-Hexadec-2-enoyl-[acp] <=> Hexadecanoyl-[acp]. Hexadecanoyl-[acp] + NAD+ <=> trans-Hexadec-2-enoyl-[acp] + NADH + H+ (R04969, EC 1.3.1.9). Catalysed by enoyl-[acyl-carrier protein] reductase I: fabI. Alternatively: Hexadecanoyl-[acp] + NADP+ <=> trans-Hexadec-2-enoyl-[acp] + NADPH + H+ (R04970, EC 1.3.1.10). Catalysed by enoyl-[acyl-carrier protein] reductase I: fabI.

## Fatty acid biosynthesis, initiation (module M00082, complete in this genome)
Step 1: Acetyl-CoA <=> Malonyl-CoA. ATP + Acetyl-CoA + HCO3- <=> ADP + Orthophosphate + Malonyl-CoA (R00742, EC 6.4.1.2). Catalysed by acetyl-CoA carboxylase, biotin carboxylase subunit: accC (CVFO_0276); acetyl-CoA carboxylase carboxyl transferase subunit alpha: accA (CVFO_1277); acetyl-CoA carboxylase carboxyl transferase subunit beta: accD (CVFO_1297); acetyl-CoA carboxylase biotin carboxyl carrier protein: accB (CVFO_0275).
Step 2: Malonyl-CoA => Malonyl-[acyl-carrier protein]. Malonyl-CoA + Acyl-carrier protein <=> CoA + Malonyl-[acyl-carrier protein] (R01626, EC 2.3.1.39). Catalysed by [acyl-carrier-protein] S-malonyltransferase: fabD (CVFO_1529).
Step 3: From the substrate of step 1: Acetyl-CoA => Acetyl-[acyl-carrier protein]. Reaction R01624. No gene is listed for this step.
Step 4: Acetyl-[acyl-carrier protein] + Malonyl-[acyl-carrier protein] => Acetoacetyl-[acp]. Reaction R04355 (CVFO_0068, fabF), as in step 1 of module M00083.
Alternative to steps 3-4: Acetyl-CoA + Malonyl-[acyl-carrier protein] => Acetoacetyl-[acp]. Acetyl-CoA + Malonyl-[acyl-carrier protein] <=> Acetoacetyl-[acp] + CoA + CO2 (R10707, EC 2.3.1.180). Catalysed by 3-oxoacyl-[acyl-carrier-protein] synthase III: fabH (CVFO_0802).

## Further reactions
Hexadecanoic acid => Palmitoyl-CoA. ATP + Hexadecanoic acid + CoA <=> AMP + Palmitoyl-CoA + Diphosphate (R01280, EC 6.2.1.3). Catalysed by long-chain-fatty-acid---CoA ligase: fadD (CVFO_0835).
Acyl-[acyl-carrier protein] + Malonyl-[acyl-carrier protein] => 3-Oxoacyl-[acyl-carrier protein]. Acyl-[acyl-carrier protein] + Malonyl-[acyl-carrier protein] <=> 3-Oxoacyl-[acyl-carrier protein] + CO2 + Acyl-carrier protein (R02768, EC 2.3.1.179, 2.3.1.41). Catalysed by 3-oxoacyl-[acyl-carrier-protein] synthase I: CVFO_0068; 3-oxoacyl-[acyl-carrier-protein] synthase II: fabF.
3-Oxoacyl-[acyl-carrier protein] <=> (3R)-3-Hydroxyacyl-[acyl-carrier protein]. (3R)-3-Hydroxyacyl-[acyl-carrier protein] + NADP+ <=> 3-Oxoacyl-[acyl-carrier protein] + NADPH + H+ (R02767, EC 1.1.1.100). Catalysed by 3-oxoacyl-[acyl-carrier protein] reductase: fabG.
(3R)-3-Hydroxyacyl-[acyl-carrier protein] <=> trans-2,3-Dehydroacyl-[acyl-carrier protein]. (3R)-3-Hydroxyacyl-[acyl-carrier protein] <=> trans-2,3-Dehydroacyl-[acyl-carrier protein] + H2O (R10208, EC 4.2.1.59). Catalysed by 3-hydroxyacyl-[acyl-carrier protein] dehydratase / trans-2-decenoyl-[acyl-carrier protein] isomerase: fabA; 3-hydroxyacyl-[acyl-carrier-protein] dehydratase: fabZ.
trans-2,3-Dehydroacyl-[acyl-carrier protein] <=> Acyl-[acyl-carrier protein]. Acyl-[acyl-carrier protein] + NAD+ <=> trans-2,3-Dehydroacyl-[acyl-carrier protein] + NADH + H+ (R01403, EC 1.3.1.9). Catalysed by enoyl-[acyl-carrier protein] reductase I: fabI.
trans-2,3-Dehydroacyl-[acyl-carrier protein] <=> Acyl-[acyl-carrier protein]. Acyl-[acyl-carrier protein] + NADP+ <=> trans-2,3-Dehydroacyl-[acyl-carrier protein] + NADPH + H+ (R01404, EC 1.3.1.10). Catalysed by enoyl-[acyl-carrier protein] reductase I: fabI.
Hexadecanoyl-[acp] + Malonyl-[acyl-carrier protein] => 3-Oxostearoyl-[acp]. Hexadecanoyl-[acp] + Malonyl-[acyl-carrier protein] <=> 3-Oxostearoyl-[acp] + Acyl-carrier protein + CO2 (R07762, EC 2.3.1.179, 2.3.1.41). Catalysed by 3-oxoacyl-[acyl-carrier-protein] synthase I: CVFO_0068; 3-oxoacyl-[acyl-carrier-protein] synthase II: fabF.
3-Oxostearoyl-[acp] <=> (3R)-3-Hydroxyoctadecanoyl-[acyl-carrier protein]. 3-Oxostearoyl-[acp] + NADPH + H+ <=> (3R)-3-Hydroxyoctadecanoyl-[acyl-carrier protein] + NADP+ (R07763, EC 1.1.1.100). Catalysed by 3-oxoacyl-[acyl-carrier protein] reductase: fabG.
(3R)-3-Hydroxyoctadecanoyl-[acyl-carrier protein] <=> (2E)-Octadecenoyl-[acp]. (3R)-3-Hydroxyoctadecanoyl-[acyl-carrier protein] <=> (2E)-Octadecenoyl-[acp] + H2O (R07764, EC 2.3.1.-, 4.2.1.-). Catalysed by 3-hydroxyacyl-[acyl-carrier-protein] dehydratase: fabZ.
(2E)-Octadecenoyl-[acp] <=> Octadecanoyl-[acyl-carrier protein]. (2E)-Octadecenoyl-[acp] + NADH + H+ <=> Octadecanoyl-[acyl-carrier protein] + NAD+ (R07765, EC 1.3.1.9). Catalysed by enoyl-[acyl-carrier protein] reductase I: fabI.
trans-Dec-2-enoyl-[acp] <=> cis-Dec-3-enoyl-[acp] (R07639, EC 5.3.3.14). Catalysed by 3-hydroxyacyl-[acyl-carrier protein] dehydratase / trans-2-decenoyl-[acyl-carrier protein] isomerase: fabA.
Long-chain fatty acid => Long-chain acyl-CoA. ATP + Long-chain fatty acid + CoA <=> AMP + Diphosphate + Long-chain acyl-CoA (R00390, EC 6.2.1.3). Catalysed by long-chain-fatty-acid---CoA ligase: fadD.

## Other genes on the map
acpP (CVFO_1134): acyl carrier protein [K02078]

## Modules complete in this genome
beta-Oxidation, acyl-CoA synthesis (M00086)
Fatty acid biosynthesis, initiation (M00082)
Fatty acid biosynthesis, elongation (M00083)
